# RNA polymerase - Agrobacterium cucumeris
KEGG pathway acuc03020
Organism: Agrobacterium cucumeris (Prokaryotes > Bacteria > Alphaproteobacteria > Agrobacterium)
Genes are placed on KEGG's reference pathway by orthology. The organism may not use every step.
Class: Genetic Information Processing > Transcription

Genes:
rpoB (KZ699_08345): DNA-directed RNA polymerase subunit beta [K03043; EC 2.7.7.6]
rpoC (KZ699_08340): DNA-directed RNA polymerase subunit beta' [K03046; EC 2.7.7.6]
KZ699_08175: DNA-directed RNA polymerase subunit alpha [K03040; EC 2.7.7.6]
rpoZ (KZ699_03780): DNA-directed RNA polymerase subunit omega [K03060; EC 2.7.7.6]
